FAD biosynthesis in Flavobacterium aquariorum

Class: Cofactor biosynthesis. Proteins placed by automatic annotation (unreviewed entries).

Sub-pathway: FAD from FMN
Step 1 of 1: FAD synthase (EC 2.7.7.2); riboflavin kinase (EC 2.7.1.26). Genes: DOS84_18610 (A0A2W7VHP8)
  FMN + ATP + H(+) = FAD + diphosphate [RHEA:17237]
  riboflavin + ATP = FMN + ADP + H(+) [RHEA:14357]
